UDP-alpha-D-glucuronate biosynthesis in Thiocapsa rosea

Class: Nucleotide-sugar biosynthesis. Proteins placed by automatic annotation (unreviewed entries).

Sub-pathway: UDP-alpha-D-glucuronate from UDP-alpha-D-glucose
Step 1 of 1: UDP-glucose 6-dehydrogenase (EC 1.1.1.22). Genes: BDD21_0212 (A0A495V0C1), BDD21_5060 (A0A495VDN2)
  UDP-alpha-D-glucose + 2 NAD(+) + H2O = UDP-alpha-D-glucuronate + 2 NADH + 3 H(+) [RHEA:23596]
